One subsystem of Alloclostridium_intestinigallinarum_corn_gapFilled_adapted (ParkinsonLab/Chicken_microbiome), a genome-scale metabolic model of Candidatus Alloclostridium intestinigallinarum: 14 reactions and 2 genes.

1. citrate hydroxymutase, EC 4.2.1.3, 4.2.1.4
   Citrate ⇌ Isocitrate  (cytosol)
   Genes: k141_885_67_2196

2. Isocitrate:NADP+ oxidoreductase (decarboxylating), EC 1.1.1.42
   NADP + Isocitrate → CO2 + NADPH + 2-Oxoglutarate  (cytosol)
   Genes: k141_287_977_3

3. Isocitrate:NADP+ oxidoreductase (decarboxylating), EC 1.1.1.42
   NADP + Isocitrate ⇌ H+ + NADPH + Oxalosuccinate  (cytosol)
   Genes: k141_287_977_3

4. oxalosuccinate carboxy-lyase (2-oxoglutarate-forming), EC 1.1.1.42
   H+ + Oxalosuccinate → CO2 + 2-Oxoglutarate  (cytosol)
   Genes: k141_287_977_3

5. Isocitrate:NADP+ oxidoreductase, EC 1.1.1.42
   NADP + D-threo-Isocitric acid ⇌ H+ + NADPH + Oxalosuccinate  (cytosol)
   Genes: k141_287_977_3

6. Isocitrate:NADP+ oxidoreductase, EC 1.1.1.42
   NADP + D-erythro-Isocitric acid ⇌ H+ + NADPH + Oxalosuccinate  (cytosol)
   Genes: k141_287_977_3

7. isocitrate hydro-lyase (cis-aconitate-forming), EC 4.2.1.3, 4.2.1.4
   Isocitrate ⇌ H2O + cis-Aconitate  (cytosol)
   Genes: k141_885_67_2196

8. citrate hydro-lyase (cis-aconitate-forming), EC 4.2.1.3, 4.2.1.4
   Citrate ⇌ H2O + cis-Aconitate  (cytosol)
   Genes: k141_885_67_2196

9. isocitrate hydro-lyase (cis-aconitate-forming), EC 4.2.1.3, 4.2.1.4
   D-threo-Isocitric acid ⇌ H2O + cis-Aconitate  (cytosol)
   Genes: k141_885_67_2196

10. isocitrate hydro-lyase (cis-aconitate-forming), EC 4.2.1.3, 4.2.1.4
   D-erythro-Isocitric acid ⇌ H2O + cis-Aconitate  (cytosol)
   Genes: k141_885_67_2196

11. citrate hydroxymutase, EC 4.2.1.3, 4.2.1.4
   Citrate ⇌ D-threo-Isocitric acid  (cytosol)
   Genes: k141_885_67_2196

12. Isocitrate:NADP+ oxidoreductase (decarboxylating), EC 1.1.1.42
   NADP + D-threo-Isocitric acid → CO2 + NADPH + 2-Oxoglutarate  (cytosol)
   Genes: k141_287_977_3

13. citrate hydroxymutase, EC 4.2.1.3, 4.2.1.4
   Citrate ⇌ D-erythro-Isocitric acid  (cytosol)
   Genes: k141_885_67_2196

14. Isocitrate:NADP+ oxidoreductase (decarboxylating), EC 1.1.1.42
   NADP + D-erythro-Isocitric acid → CO2 + NADPH + 2-Oxoglutarate  (cytosol)
   Genes: k141_287_977_3

Genes: k141_287_977_3, k141_885_67_2196

Subsystem: reductive TCA cycle I